Organism: Methylacidiphilum kamchatkense Kam1, genome GCF_007475525.1 (Verrucomicrobiota); 2 of 2 orthologous groups of one pathway present.

- AceA, Isocitrate lyase (COG2224; EC 4.1.3.1): kam1_RS04300 (WP_039721860.1, 406 aa)
- AceB, Malate synthase (COG2225; EC 2.3.3.9): kam1_RS04305 (WP_143958274.1, 514 aa)

Pathway or system: TCA cycle, glyoxylate bypass.
